Acetyl-CoA biosynthesis in Martinezella paranaensis

Class: Metabolic intermediate biosynthesis. Proteins placed by automatic annotation (unreviewed entries).

Sub-pathway: acetyl-CoA from acetate
Step 1 of 2: acetate kinase (EC 2.7.2.1). Genes: ackA (GGD50_006379, A0A7W8XY48), ackA (GGD50_005812, A0A7W9D4P5)
  acetate + ATP = acetyl phosphate + ADP [RHEA:11352]
